One subsystem of EMBL GEMs Methylobrevis pamukkalensis PK2, a genome-scale metabolic model of Methylobrevis pamukkalensis PK2: 3 reactions and 1 gene.
The model file names no subsystems; reactions are grouped by the subsystem or pathway that their identifiers have in BiGG, VMH, KEGG or MetaCyc, so a group may be only a fragment of its pathway.

reaction | equation | compartment | EC | gene rule | PMID
Adenylate kinase (d form) | DAMP + DATP ⇌ 2 DADP | cytosol | - | WP_069308045.1 | -
Adenylate kinase | CMP + CTP ⇌ 2 CDP | cytosol | - | WP_069308045.1 | -
Adenylate kinase | CTP + DCMP ⇌ CDP + DCDP | cytosol | - | WP_069308045.1 | -

Subsystem: Nucleotides